Pyrimidine metabolism in Nematostella vectensis
Subsystem of Path2Models BMID000000140638, a genome-scale metabolic model of Nematostella vectensis. It holds 77 reactions and 84 genes.
The model assigns no subsystems; reactions are grouped by the KEGG pathway of their KEGG reaction, so a group may be only a fragment of its pathway. Arrows are two-way because the pipeline did not curate directions.

1. Orotidine-5'-phosphate:diphosphate phospho-alpha-D-ribosyl-transferase, EC 2.4.2.10
   orotate + 5-phosphoribosyl diphosphate <-> diphosphate(3-) + orotidine 5'-phosphate(3-)  (intracellular)
   Genes: NEMVE_v1g81583
   KEGG R01870

2. orotidine-5'-phosphate carboxy-lyase (UMP-forming), EC 4.1.1.23
   H(+) + orotidine 5'-phosphate(3-) <-> CO(2) + UMP(2-)  (intracellular)
   Genes: NEMVE_v1g81583
   KEGG R00965

3. N-Carbamoyl-beta-alanine amidohydrolase, EC 3.5.1.6
   2 H(+) + H2O + N-carbamoyl-beta-alaninate <-> CO(2) + beta-alanine zwitterion + NH4(+)  (intracellular)
   Genes: NEMVE_v1g211696
   KEGG R00905

4. 3-Ureidoisobutyrate amidohydrolase, EC 3.5.1.6
   2 H(+) + 3-ureido-isobutyrate + H2O <-> CO(2) + NH4(+) + 3-aminoisobutyric acid  (intracellular)
   Genes: NEMVE_v1g211696
   KEGG R04666

5. UTP:ammonia ligase (ADP-forming), EC 6.3.4.2
   2 H(+) + CTP(3-) + ADP + phosphate <-> UTP (3-) + NH4(+) + ATP  (intracellular)
   Genes: NEMVE_v1g239752
   KEGG R00571

6. Cytidine aminohydrolase, EC 3.5.4.5
   H(+) + H2O + cytidine <-> NH4(+) + uridine  (intracellular)
   Genes: NEMVE_v1g211508
   KEGG R01878

7. dCMP aminohydrolase, EC 3.5.4.12, 3.5.4.14
   H(+) + H2O + dCMP(2-) <-> NH4(+) + dUMP  (intracellular)
   Genes: NEMVE_v1g233184
   KEGG R01663

8. dUTP nucleotidohydrolase, EC 3.6.1.19, 3.6.1.23
   H2O + dUTP(3-) <-> H(+) + diphosphate(3-) + dUMP  (intracellular)
   Genes: NEMVE_v1g239804 or NEMVE_v1g163483
   KEGG R02100

9. ATP:dUMP phosphotransferase, EC 2.7.4.14, 2.7.4.22, 2.7.4.25, 2.7.4.4, 2.7.4.9, 2.7.4.-
   dUDP + ADP <-> dUMP + ATP  (intracellular)
   Genes: NEMVE_v1g243597
   KEGG R02098

10. ATP:deoxyuridine 5'-phosphotransferase, EC 2.7.1.21, 2.7.1.76
   H(+) + dUMP + ADP <-> ATP + 2'-deoxyuridine  (intracellular)
   Genes: NEMVE_v1g226402 or NEMVE_v1g243527
   KEGG R02099

11. Deoxycytidine aminohydrolase, EC 3.5.4.14, 3.5.4.5
   H(+) + H2O + 2'-deoxycytidine <-> NH4(+) + 2'-deoxyuridine  (intracellular)
   Genes: NEMVE_v1g211508
   KEGG R02485

12. deoxyuridine:orthophosphate 2-deoxy-D-ribosyltransferase, EC 2.4.2.1, 2.4.2.2, 2.4.2.23, 2.4.2.4
   2'-deoxyuridine + phosphate <-> uracil + 2-deoxy-alpha-D-ribose 1-phosphate(2-)  (intracellular)
   Genes: NEMVE_v1g207799 or NEMVE_v1g241446
   KEGG R02484

13. thymidine:phosphate deoxy-alpha-D-ribosyltransferase, EC 2.4.2.2, 2.4.2.4
   thymidine + phosphate <-> thymine + 2-deoxy-alpha-D-ribose 1-phosphate(2-)  (intracellular)
   Genes: NEMVE_v1g241446
   KEGG R01570

14. 5,6-Dihydrothymine:NADP+ oxidoreductase, EC 1.3.1.2
   H(+) + thymine + NADPH <-> NADP(+) + 5,6-dihydrothymine  (intracellular)
   Genes: NEMVE_v1g190441
   KEGG R01415

15. 5,6-Dihydrothymine amidohydrolase, EC 3.5.2.2
   H2O + 5,6-dihydrothymine <-> H(+) + 3-ureido-isobutyrate  (intracellular)
   Genes: NEMVE_v1g161336
   KEGG R03055

16. 5,6-Dihydrothymine:NAD+ oxidoreductase, EC 1.3.1.1
   H(+) + NADH(2-) + thymine <-> 5,6-dihydrothymine + NAD(+)  (intracellular)
   Genes: NEMVE_v1g190441
   KEGG R01414

17. (S)-dihydroorotate:NAD+ oxidoreductase, EC 1.3.1.14, 1.3.3.2, 1.3.99.11
   H(+) + NADH(2-) + orotate <-> (S)-dihydroorotate + NAD(+)  (intracellular)
   Genes: NEMVE_v1g171857
   KEGG R01869

18. (S)-dihydroorotate amidohydrolase, EC 3.5.2.3
   H2O + (S)-dihydroorotate <-> H(+) + N-carbamoyl-L-aspartate(2-)  (intracellular)
   Genes: NEMVE_v1g189113
   KEGG R01993

19. carbamoyl-phosphate:L-aspartate carbamoyltransferase, EC 2.1.3.2
   H(+) + N-carbamoyl-L-aspartate(2-) + phosphate <-> carbamoyl phosphate(2-) + L-aspartate(1-)  (intracellular)
   Genes: NEMVE_v1g189113
   KEGG R01397

20. hydrogen-carbonate:L-glutamine amido-ligase (ADP-forming, carbamate-phosphorylating), EC 6.3.5.5
   H2O + 2 ATP + L-glutamine zwitterion + bicarbonate <-> 2 H(+) + carbamoyl phosphate(2-) + 2 ADP + L-glutamate + phosphate  (intracellular)
   Genes: NEMVE_v1g189113
   KEGG R00575

21. UTP:L-glutamine amido-ligase (ADP-forming), EC 6.3.4.2
   2 H(+) + CTP(3-) + ADP + L-glutamate + phosphate <-> UTP (3-) + H2O + ATP + L-glutamine zwitterion  (intracellular)
   Genes: NEMVE_v1g239752
   KEGG R00573

22. UTP:RNA uridylyltransferase, EC 2.7.7.48, 2.7.7.52, 2.7.7.6
   diphosphate(3-) + A 3'-phosphopolynucleotide <-> UTP (3-) + A 3'-phosphopolynucleotide  (intracellular)
   Genes: NEMVE_v1g110368 or NEMVE_v1g112100 or NEMVE_v1g117224 or NEMVE_v1g122262 or NEMVE_v1g132358 or NEMVE_v1g166819 or NEMVE_v1g169264 or NEMVE_v1g171933 or NEMVE_v1g175530 or NEMVE_v1g189883 or NEMVE_v1g190101 or NEMVE_v1g190300 or NEMVE_v1g212898 or NEMVE_v1g216726 or NEMVE_v1g229643 or NEMVE_v1g230282 or NEMVE_v1g231081 or NEMVE_v1g237030 or NEMVE_v1g244053 or NEMVE_v1g247138 or NEMVE_v1g247781 or NEMVE_v1g247948 or NEMVE_v1g28995 or NEMVE_v1g54544 or NEMVE_v1g92302 or NEMVE_v1g98605
   KEGG R00443

23. polyribonucleotide:phosphate uridylyltransferase, EC 2.7.7.8
   UDP + A 3'-phosphopolynucleotide <-> A 3'-phosphopolynucleotide + phosphate  (intracellular)
   Genes: NEMVE_v1g30443
   KEGG R00438

24. CTP:RNA cytidylyltransferase (DNA-directed), EC 2.7.7.48, 2.7.7.6
   A 3'-phosphopolynucleotide + CTP(3-) <-> diphosphate(3-) + A 3'-phosphopolynucleotide  (intracellular)
   Genes: NEMVE_v1g110368 or NEMVE_v1g112100 or NEMVE_v1g117224 or NEMVE_v1g122262 or NEMVE_v1g132358 or NEMVE_v1g166819 or NEMVE_v1g169264 or NEMVE_v1g171933 or NEMVE_v1g175530 or NEMVE_v1g189883 or NEMVE_v1g190101 or NEMVE_v1g190300 or NEMVE_v1g212898 or NEMVE_v1g216726 or NEMVE_v1g229643 or NEMVE_v1g230282 or NEMVE_v1g231081 or NEMVE_v1g237030 or NEMVE_v1g244053 or NEMVE_v1g247138 or NEMVE_v1g247781 or NEMVE_v1g247948 or NEMVE_v1g28995 or NEMVE_v1g54544 or NEMVE_v1g92302 or NEMVE_v1g98605
   KEGG R00442

25. polyribonucleotide:phosphate cytidylyltransferase, EC 2.7.7.8
   CDP + A 3'-phosphopolynucleotide <-> A 3'-phosphopolynucleotide + phosphate  (intracellular)
   Genes: NEMVE_v1g30443
   KEGG R00440

26. UMP:diphosphate phospho-alpha-D-ribosyltransferase, EC 2.4.2.9
   uracil + 5-phosphoribosyl diphosphate <-> diphosphate(3-) + UMP(2-)  (intracellular)
   Genes: NEMVE_v1g202580
   KEGG R00966

27. Deoxycytidine triphosphate:DNA deoxynucleotidyltransferase (DNA-directed), EC 2.7.7.7
   diphosphate(3-) + DNA <-> dCTP(3-) + DNA  (intracellular)
   Genes: NEMVE_v1g104658 or NEMVE_v1g108175 or NEMVE_v1g119951 or NEMVE_v1g166478 or NEMVE_v1g168297 or NEMVE_v1g170128 or NEMVE_v1g170236 or NEMVE_v1g179624 or NEMVE_v1g205207 or NEMVE_v1g218204 or NEMVE_v1g233970 or NEMVE_v1g244660 or NEMVE_v1g102068 or NEMVE_v1g102086 or NEMVE_v1g146748 or NEMVE_v1g220138 or NEMVE_v1g248273
   KEGG R00377

28. dCTP:uridine 5'-phosphotransferase, EC 2.7.1.48
   2 H(+) + dCDP + UMP(2-) <-> uridine + dCTP(3-)  (intracellular)
   Genes: NEMVE_v1g206949
   KEGG R02327

29. dCTP:cytidine 5'-phosphotransferase, EC 2.7.1.48
   2 H(+) + CMP + dCDP <-> cytidine + dCTP(3-)  (intracellular)
   Genes: NEMVE_v1g206949
   KEGG R02371

30. ATP:cytidine 5'-phosphotransferase, EC 2.7.1.-, 2.7.1.48, 2.7.1.76
   H(+) + CMP + ADP <-> ATP + cytidine  (intracellular)
   Genes: NEMVE_v1g206949
   KEGG R00513

31. UTP:cytidine 5'-phosphotransferase, EC 2.7.1.48
   2 H(+) + UDP + CMP <-> UTP (3-) + cytidine  (intracellular)
   Genes: NEMVE_v1g206949
   KEGG R00516

32. GTP:cytidine 5'-phosphotransferase, EC 2.7.1.-, 2.7.1.48
   H(+) + cytidine + GTP <-> H(+) + GDP(2-) + CMP  (intracellular)
   Genes: NEMVE_v1g206949
   KEGG R00517

33. GTP:uridine 5'-phosphotransferase, EC 2.7.1.48
   H(+) + uridine + GTP <-> H(+) + GDP(2-) + UMP(2-)  (intracellular)
   Genes: NEMVE_v1g206949
   KEGG R00968

34. ATP:UMP phosphotransferase, EC 2.7.4.14, 2.7.4.22, 2.7.4.25, 2.7.4.4
   UDP + ADP <-> ATP + UMP(2-)  (intracellular)
   Genes: NEMVE_v1g112449 or NEMVE_v1g233285
   KEGG R00158

35. UDP phosphohydrolase, EC 3.1.3.31, 3.6.1.15, 3.6.1.22, 3.6.1.42, 3.6.1.5, 3.6.1.6, 3.6.1.9, 3.6.4.9
   UDP + H2O <-> H(+) + UMP(2-) + phosphate  (intracellular)
   Genes: NEMVE_v1g175561
   KEGG R00155

36. ATP:uridine 5'-phosphotransferase, EC 2.7.1.48
   H(+) + ADP + UMP(2-) <-> uridine + ATP  (intracellular)
   Genes: NEMVE_v1g206949
   KEGG R00964

37. UTP:uridine 5'-phosphotransferase, EC 2.7.1.48
   2 H(+) + UDP + UMP(2-) <-> UTP (3-) + uridine  (intracellular)
   Genes: NEMVE_v1g206949
   KEGG R00967

38. ITP:uridine 5'-phosphotransferase, EC 2.7.1.48
   2 H(+) + UMP(2-) + IDP <-> uridine + ITP(3-)  (intracellular)
   Genes: NEMVE_v1g206949
   KEGG R00970

39. ITP:cytidine 5'-phosphotransferase, EC 2.7.1.48
   2 H(+) + CMP + IDP <-> cytidine + ITP(3-)  (intracellular)
   Genes: NEMVE_v1g206949
   KEGG R00962

40. dATP:cytidine 5'-phosphotransferase, EC 2.7.1.48
   H(+) + CMP + dADP <-> dATP + cytidine  (intracellular)
   Genes: NEMVE_v1g206949
   KEGG R01548

41. dGTP:cytidine 5'-phosphotransferase, EC 2.7.1.48
   2 H(+) + CMP + dGDP <-> cytidine + dGTP(3-)  (intracellular)
   Genes: NEMVE_v1g206949
   KEGG R02091

42. dTTP:cytidine 5'-phosphotransferase, EC 2.7.1.48
   2 H(+) + dTDP + CMP <-> cytidine + dTTP(3-)  (intracellular)
   Genes: NEMVE_v1g206949
   KEGG R02096

43. dUTP:cytidine 5'-phosphotransferase, EC 2.7.1.48
   2 H(+) + CMP + dUDP <-> cytidine + dUTP(3-)  (intracellular)
   Genes: NEMVE_v1g206949
   KEGG R02372

44. Cytidine-5'-monophosphate phosphohydrolase, EC 3.1.3.1, 3.1.3.2, 3.1.3.5
   H2O + CMP <-> cytidine + phosphate  (intracellular)
   Genes: NEMVE_v1g116849 or NEMVE_v1g179376 or NEMVE_v1g182684 or NEMVE_v1g184899
   KEGG R00511

45. dUTP:uridine 5'-phosphotransferase, EC 2.7.1.48
   2 H(+) + dUDP + UMP(2-) <-> uridine + dUTP(3-)  (intracellular)
   Genes: NEMVE_v1g206949
   KEGG R02332

46. ATP:dUDP phosphotransferase, EC 2.7.4.6
   H(+) + ATP + dUDP <-> dUTP(3-) + ADP  (intracellular)
   Genes: NEMVE_v1g115087 or NEMVE_v1g125694 or NEMVE_v1g140474 or NEMVE_v1g169568 or NEMVE_v1g244029
   KEGG R02331

47. dATP:uridine 5'-phosphotransferase, EC 2.7.1.48
   H(+) + dADP + UMP(2-) <-> dATP + uridine  (intracellular)
   Genes: NEMVE_v1g206949
   KEGG R01549

48. dGTP:uridine 5'-phosphotransferase, EC 2.7.1.48
   2 H(+) + dGDP + UMP(2-) <-> uridine + dGTP(3-)  (intracellular)
   Genes: NEMVE_v1g206949
   KEGG R01880

49. dTTP:uridine 5'-phosphotransferase, EC 2.7.1.48
   2 H(+) + dTDP + UMP(2-) <-> uridine + dTTP(3-)  (intracellular)
   Genes: NEMVE_v1g206949
   KEGG R02097

50. deoxythymidine triphosphate:DNA deoxynucleotidyltransferase (DNA-directed), EC 2.7.7.7
   diphosphate(3-) + DNA <-> dTTP(3-) + DNA  (intracellular)
   Genes: NEMVE_v1g104658 or NEMVE_v1g108175 or NEMVE_v1g119951 or NEMVE_v1g166478 or NEMVE_v1g168297 or NEMVE_v1g170128 or NEMVE_v1g170236 or NEMVE_v1g179624 or NEMVE_v1g205207 or NEMVE_v1g218204 or NEMVE_v1g233970 or NEMVE_v1g244660 or NEMVE_v1g102068 or NEMVE_v1g102086 or NEMVE_v1g146748 or NEMVE_v1g220138 or NEMVE_v1g248273
   KEGG R00378

51. ATP:dTDP phosphotransferase, EC 2.7.4.6
   H(+) + dTDP + ATP <-> dTTP(3-) + ADP  (intracellular)
   Genes: NEMVE_v1g115087 or NEMVE_v1g125694 or NEMVE_v1g140474 or NEMVE_v1g169568 or NEMVE_v1g244029
   KEGG R02093

52. Uridine 5'-monophosphate phosphohydrolase, EC 3.1.3.1, 3.1.3.2, 3.1.3.25, 3.1.3.31, 3.1.3.5, 3.1.4.16
   H2O + UMP(2-) <-> uridine + phosphate  (intracellular)
   Genes: NEMVE_v1g116849 or NEMVE_v1g179376 or NEMVE_v1g182684 or NEMVE_v1g184899
   KEGG R00963

53. Uridine:phosphate alpha-D-ribosyltransferase, EC 2.4.2.2, 2.4.2.3
   uridine + phosphate <-> uracil + alpha-D-ribose 1-phosphate(2-)  (intracellular)
   Genes: NEMVE_v1g241497
   KEGG R01876

54. 5,6-Dihydrouracil:NADP+ oxidoreductase, EC 1.3.1.1, 1.3.1.2
   H(+) + uracil + NADPH <-> NADP(+) + 5,6-dihydrouracil  (intracellular)
   Genes: NEMVE_v1g190441
   KEGG R00978

55. 5,6-Dihydrouracil amidohydrolase, EC 3.5.2.2
   H2O + 5,6-dihydrouracil <-> H(+) + N-carbamoyl-beta-alaninate  (intracellular)
   Genes: NEMVE_v1g161336
   KEGG R02269

56. 5,6-Dihydrouracil:NAD+ oxidoreductase, EC 1.3.1.1
   H(+) + NADH(2-) + uracil <-> 5,6-dihydrouracil + NAD(+)  (intracellular)
   Genes: NEMVE_v1g190441
   KEGG R00977

57. NADPH:oxidized-thioredoxin oxidoreductase, EC 1.6.4.5, 1.8.1.9
   H(+) + thioredoxin disulfide + NADPH <-> thioredoxin + NADP(+)  (intracellular)
   Genes: NEMVE_v1g188544
   KEGG R02016

58. 2'-Deoxyuridine 5'-diphosphate:oxidized-thioredoxin 2'-oxidoreductase, EC 1.17.4.1
   thioredoxin + UDP <-> thioredoxin disulfide + H2O + dUDP  (intracellular)
   Genes: NEMVE_v1g158066 or NEMVE_v1g165579 or NEMVE_v1g236860 or NEMVE_v1g242355
   KEGG R02018

59. 2'-Deoxycytidine diphosphate:oxidized-thioredoxin 2'-oxidoreductase, EC 1.17.4.1
   thioredoxin + CDP <-> thioredoxin disulfide + H2O + dCDP  (intracellular)
   Genes: NEMVE_v1g158066 or NEMVE_v1g165579 or NEMVE_v1g236860 or NEMVE_v1g242355
   KEGG R02024

60. ATP:dCDP phosphotransferase, EC 2.7.4.6
   H(+) + ATP + dCDP <-> dCTP(3-) + ADP  (intracellular)
   Genes: NEMVE_v1g115087 or NEMVE_v1g125694 or NEMVE_v1g140474 or NEMVE_v1g169568 or NEMVE_v1g244029
   KEGG R02326

61. ATP:dCMP phosphotransferase, EC 2.7.4.14, 2.7.4.25, 2.7.4.-
   dCDP + ADP <-> dCMP(2-) + ATP  (intracellular)
   Genes: NEMVE_v1g112449 or NEMVE_v1g233285
   KEGG R01665

62. 2'-Deoxycytidine 5'-monophosphate phosphohydrolase, EC 3.1.3.-, 3.1.3.5
   H2O + dCMP(2-) <-> 2'-deoxycytidine + phosphate  (intracellular)
   Genes: NEMVE_v1g116849 or NEMVE_v1g179376 or NEMVE_v1g182684 or NEMVE_v1g184899
   KEGG R01664

63. dCDP nucleotidohydrolase, EC 3.6.1.12, 3.6.1.15, 3.6.1.19, 3.6.1.6, 3.6.1.9
   H2O + dCDP <-> H(+) + dCMP(2-) + phosphate  (intracellular)
   Genes: NEMVE_v1g112449 or NEMVE_v1g233285
   KEGG R01667

64. uracil hydro-lyase (adding D-ribose 5-phosphate;pseudouridine-5'-phosphate-forming), EC 3.2.-.-, 4.2.1.70
   H2O + pseudouridine 5'-phosphate(2-) <-> uracil + D-ribose 5-phosphate  (intracellular)
   Genes: NEMVE_v1g192278
   KEGG R01055

65. ATP:UDP phosphotransferase, EC 2.7.4.6
   H(+) + UDP + ATP <-> UTP (3-) + ADP  (intracellular)
   Genes: NEMVE_v1g115087 or NEMVE_v1g125694 or NEMVE_v1g140474 or NEMVE_v1g169568 or NEMVE_v1g244029
   KEGG R00156

66. Uridine triphosphate pyrophosphohydrolase, EC 3.1.3.31, 3.1.4.1, 3.6.1.19, 3.6.1.23, 3.6.1.8, 3.6.1.9
   H(+) + diphosphate(3-) + UMP(2-) <-> UTP (3-) + H2O  (intracellular)
   Genes: NEMVE_v1g163483
   KEGG R00662

67. P1,P4-bis(5'-uridyl)-tetraphosphate uridylohydrolase, EC 3.6.1.17
   H2O + UppppU <-> H(+) + UTP (3-) + UMP(2-)  (intracellular)
   Genes: NEMVE_v1g248108
   KEGG R00969

68. UDP-glucose glucophosphohydrolase, EC 3.6.1.45, 3.6.1.8, 3.6.1.9
   H2O + UDP-D-glucose(2-) <-> 2 H(+) + UMP(2-) + alpha-D-glucose 1-phosphate(2-)  (intracellular)
   Genes: NEMVE_v1g213276
   KEGG R00287

69. (S)-dihydroorotate:quinone oxidoreductase, EC 1.3.5.2
   orotate + a quinol <-> a quinone + (S)-dihydroorotate  (intracellular)
   Genes: NEMVE_v1g171857
   KEGG R01868

70. (S)-dihydroorotate:fumarate oxidoreductase, EC 1.3.98.1
   orotate + succinate(2-) <-> (S)-dihydroorotate + fumarate(2-)  (intracellular)
   Genes: NEMVE_v1g171857
   KEGG R01867

71. 5,10-Methylenetetrahydrofolate:dUMP C-methyltransferase, EC 2.1.1.45
   (6R)-5,10-methylenetetrahydrofolate + dUMP <-> dTMP + dihydrofolate(2-)  (intracellular)
   Genes: NEMVE_v1g227987
   KEGG R02101

72. ATP:dTMP phosphotransferase, EC 2.7.4.12, 2.7.4.9
   dTDP + ADP <-> dTMP + ATP  (intracellular)
   Genes: NEMVE_v1g243597
   KEGG R02094

73. Thymidylate 5'-phosphohydrolase, EC 3.1.3.35, 3.1.3.5
   H2O + dTMP <-> thymidine + phosphate  (intracellular)
   Genes: NEMVE_v1g116849 or NEMVE_v1g179376 or NEMVE_v1g182684 or NEMVE_v1g184899
   KEGG R01569

74. ATP:thymidine 5'-phosphotransferase, EC 2.7.1.21
   H(+) + dTMP + ADP <-> ATP + thymidine  (intracellular)
   Genes: NEMVE_v1g226402 or NEMVE_v1g243527
   KEGG R01567

75. ATP:CDP phosphotransferase, EC 2.7.4.3, 2.7.4.6
   H(+) + CDP + ATP <-> CTP(3-) + ADP  (intracellular)
   Genes: NEMVE_v1g115087 or NEMVE_v1g125694 or NEMVE_v1g140474 or NEMVE_v1g169568 or NEMVE_v1g244029
   KEGG R00570

76. ATP:CMP phosphotransferase, EC 2.7.4.14, 2.7.4.25, 2.7.4.3
   CDP + ADP <-> ATP + CMP  (intracellular)
   Genes: NEMVE_v1g112449 or NEMVE_v1g233285
   KEGG R00512

77. ATP:pseudouridine 5'-phosphotransferase, EC 2.7.1.83
   H(+) + pseudouridine 5'-phosphate(2-) + ADP <-> ATP + pseudouridine  (intracellular)
   Genes: NEMVE_v1g192278
   KEGG R03315

Genes: NEMVE_v1g158066, NEMVE_v1g165579, NEMVE_v1g236860, NEMVE_v1g242355, NEMVE_v1g189113, NEMVE_v1g81583, NEMVE_v1g30443, NEMVE_v1g110368, NEMVE_v1g112100, NEMVE_v1g117224, NEMVE_v1g122262, NEMVE_v1g132358, NEMVE_v1g166819, NEMVE_v1g169264, NEMVE_v1g171933, NEMVE_v1g175530, NEMVE_v1g189883, NEMVE_v1g190101, NEMVE_v1g190300, NEMVE_v1g212898, NEMVE_v1g216726, NEMVE_v1g229643, NEMVE_v1g230282, NEMVE_v1g231081, NEMVE_v1g237030, NEMVE_v1g244053, NEMVE_v1g247138, NEMVE_v1g247781, NEMVE_v1g247948, NEMVE_v1g28995, NEMVE_v1g54544, NEMVE_v1g92302, NEMVE_v1g98605, NEMVE_v1g115087, NEMVE_v1g125694, NEMVE_v1g140474, NEMVE_v1g169568, NEMVE_v1g244029, NEMVE_v1g112449, NEMVE_v1g233285, NEMVE_v1g239752, NEMVE_v1g175561, NEMVE_v1g202580, NEMVE_v1g206949, NEMVE_v1g116849, NEMVE_v1g179376, NEMVE_v1g182684, NEMVE_v1g184899, NEMVE_v1g241497, NEMVE_v1g190441, NEMVE_v1g161336, NEMVE_v1g211696, NEMVE_v1g211508, NEMVE_v1g188544, NEMVE_v1g104658, NEMVE_v1g108175, NEMVE_v1g119951, NEMVE_v1g166478, NEMVE_v1g168297, NEMVE_v1g170128, NEMVE_v1g170236, NEMVE_v1g179624, NEMVE_v1g205207, NEMVE_v1g218204, NEMVE_v1g233970, NEMVE_v1g244660, NEMVE_v1g102068, NEMVE_v1g102086, NEMVE_v1g146748, NEMVE_v1g220138, NEMVE_v1g248273, NEMVE_v1g233184, NEMVE_v1g239804, NEMVE_v1g163483, NEMVE_v1g243597, NEMVE_v1g226402, NEMVE_v1g243527, NEMVE_v1g207799, NEMVE_v1g241446, NEMVE_v1g227987, NEMVE_v1g171857, NEMVE_v1g192278, NEMVE_v1g248108, NEMVE_v1g213276